Phosphatidylethanolamine biosynthesis in Thioalkalivibrio sulfidiphilus HL-EbGr7

Class: Phospholipid metabolism. Proteins placed by automatic annotation (unreviewed entries).

Sub-pathway: phosphatidylethanolamine from CDP-diacylglycerol
Step 2 of 2: phosphatidylserine decarboxylase (EC 4.1.1.65). Genes: psd (Tgr7_1234, B8GQC5)
  a 1,2-diacyl-sn-glycero-3-phospho-L-serine + H(+) = a 1,2-diacyl-sn-glycero-3-phosphoethanolamine + CO2 [RHEA:20828]
